A KEGG organism pathway
Organism: Ornithorhynchus anatinus (platypus) (Eukaryotes > Animals > Mammals > Monotremata)
Derived from the reference map by orthology, which does not show that the pathway is active here.

Interactions and regulation (reference wiring, genes placed by orthology):
Key: -> activation, -| inhibition, => induced expression, =| repressed expression, --- binding, -+- dissociation, ..> indirect effect, -/- lost interaction, ... state change.
DRD2/CNR1 -> GNAI1 group (GNAI1, GNAI2, GNAI3, GNAO1, 100074566 [GNAO])
Calcium cation --- CALM1 group (CALM1, CALM2, CALML4, CALM3, CALML3, 100085924 [CALM], 103165382 [CALM])
CALM1 group -> ADCY1 group (ADCY1, ADCY2, ADCY3, ADCY4, ADCY5, ADCY6, ADCY7, ADCY8, ADCY9)
ADCY1 group -> 3',5'-Cyclic AMP
3',5'-Cyclic AMP -> RAPGEF3/RAPGEF4
RAPGEF3/RAPGEF4 -> RAP1A/RAP1B
MRAS -| RAPGEF5
RAPGEF5 -> RAP1A/RAP1B
GDP --- RAP1A/RAP1B
DOCK4 -> RAP1A/RAP1B
RAP1GAP/100074999 [RAP1GAP] -> RAP1A/RAP1B
RAP1A/RAP1B -> APBB1IP; ARAP3/ARAP2/ARAP1; the complex of SRC + FARP2; the complex of VAV2/VAV3/VAV1 + TIAM1; AFDN; KRIT1; RGS14; RASSF5; PRKD1/PRKD2/PRKD3; BRAF; MAP2K3/MAP2K6; PIK3CA group (PIK3CA, PIK3CD, PIK3CG, PIK3CB, PIK3R2, PIK3R3, PIK3R5, PIK3R1, 100084726 [PIK3R1_2_3]); PLCE1
RAP1A/RAP1B -| ID3/ID2; RALGDS
RALGDS -> RALA/RALB; RAC1/RAC2/RAC3
ID3/ID2 -| THBS1
ARAP3/ARAP2/ARAP1 -> RHOA/100079193 [RHOA]
RHOA/100079193 [RHOA] -> ACTB group (ACTB, ACTG1, ACTL8, 100076341 [ACTB_G1], 100076703 [ACTB_G1], 100092493 [ACTB_G1])
APBB1IP -> TLN2/TLN1; PFN2 group (PFN2, PFN4, PFN3, PFN1); VASP/ENAH/EVL
TLN2/TLN1 -> ITGA2B/ITGB3
VASP/ENAH/EVL -> ACTB group
PFN2 group -> ACTB group
the complex of SRC + FARP2 -> CDC42
CDC42 -> ACTB group; the complex of PRKCZ/PRKCI/100086580 [PRKCI] + PARD6B/PARD6A/PARD6G + PARD3
RASSF5 -> ITGAL group (ITGAL, ITGAM, ITGB2, ITGB1)
RGS14 -> ITGAL group
KRIT1 -> CTNNB1
CTNNB1 -> CDH1
AFDN -> CTNND1
AFDN -| SIPA1
SIPA1 -> RAP1A/RAP1B
CTNND1 -> CDH1
the complex of VAV2/VAV3/VAV1 + TIAM1 -> RAC1/RAC2/RAC3
RAC1/RAC2/RAC3 -> the complex of PRKCZ/PRKCI/100086580 [PRKCI] + PARD6B/PARD6A/PARD6G + PARD3
PIK3CA group -> AKT1/AKT3/AKT2
MAP2K3/MAP2K6 -> MAPK13 group (MAPK13, MAPK11, MAPK14, MAPK12)
BRAF -> MAP2K1/MAP2K2
MAP2K1/MAP2K2 -> MAPK1/MAPK3 (phosphorylation)
PRKD1/PRKD2/PRKD3 -> ITGAL group
F2R group (F2R, F2RL3, P2RY1, LPAR1, LPAR3, LPAR4, LPAR5, ADORA2A, ADORA2B, 100083486 [FPR1], 100083506 [FPR1], 100087044 [LPAR3], 100075051 [ADORA2A]) -> GNAS; 100080691 [GNAQ]/100080718 [GNAQ]
100080691 [GNAQ]/100080718 [GNAQ] -> PLCB1 group (PLCB1, PLCB3, PLCB4, PLCB2)
PLCB1 group -> Diacylglycerol; Calcium cation
Calcium cation -> RASGRP2
RASGRP2 -> RAP1A/RAP1B
Diacylglycerol -> RASGRP3
RASGRP3 -> RAP1A/RAP1B
GNAS -> ADCY1 group
SIPA1L1 -> RAP1A/RAP1B
SIPA1L2 -> RAP1A/RAP1B
EGF group (EGF, FGF1, FGF2, FGF5, FGF19, FGF4, FGF3, FGF10, FGF14, FGF12, FGF8, FGF13, FGF16, FGF17, FGF20, FGF9, FGF22, FGF18, FGF6, FGF7, FGF23, NGF, INS, IGF1, PDGFA, PDGFB, PDGFD, PDGFC, CSF1, KITLG, VEGFA, PGF, VEGFD, VEGFC, HGF, ANGPT1, ANGPT2, EFNA5, EFNA2, EFNA1, ADAM15, EFNA3, 100086814 [FGF], 100087477 [VEGFC_D]) -> EGFR group (EGFR, FGFR1, FGFR2, FGFR3, FGFR4, NGFR, INSR, IGF1R, PDGFRA, PDGFRB, CSF1R, KIT, FLT1, FLT4, KDR, MET, TEK, EPHA2, 100084628 [FGFR2], 114816147 [NGFR], 100090796 [FLT1])
EGFR group -> PLCB1 group; CRKL/CRK
CRKL/CRK -> RAPGEF1
RAPGEF1 -> RAP1A/RAP1B
CDH1 -> RAPGEF1
BCAR1/100088604 [BCAR1] -> CRKL/CRK
100078139 [TRBV]/100681399 [TRBV] -> LAT
LAT -> the complex of LCP2 + FYB1 + SKAP1
CTNNB1 -> MAGI1/MAGI2/MAGI3
MAGI1/MAGI2/MAGI3 -> RAPGEF2/RAPGEF6
RAPGEF2/RAPGEF6 -> RAP1A/RAP1B
PLCG1 -> Diacylglycerol; Calcium cation
Diacylglycerol -> PRKCA/PRKCB/PRKCG
PRKCA/PRKCB/PRKCG -> PRKD1/PRKD2/PRKD3
PRKD1/PRKD2/PRKD3 -> RAP1A/RAP1B
the complex of LCP2 + SKAP1 -> RAP1A/RAP1B
GTP --- RAP1A/RAP1B
HRAS group (HRAS, KRAS, NRAS, RRAS) -> BRAF; RAF1; PLCE1
HRAS group --- GTP
RAF1 -> MAP2K1/MAP2K2

Genes:
PIK3CA (100073788): phosphatidylinositol-4 [K00922; EC 2.7.1.153]
PIK3CD (100074273): phosphatidylinositol 4,5-bisphosphate 3-kinase catalytic subunit delta isoform isoform X1 [K00922; EC 2.7.1.153]
PIK3CG (100078046): phosphatidylinositol-4 [K00922; EC 2.7.1.153]
PIK3CB (100086270): phosphatidylinositol-4,5-bisphosphate 3-kinase, catalytic subunit beta [K00922; EC 2.7.1.153]
PLCG1 (100078757): 1-phosphatidylinositol-4 [K01116; EC 3.1.4.11]
CTNNB1 (100080628): catenin beta-1-like [K02105]
CALM1 (100075369): calmodulin-like [K02183]
CALM2 (100083509): calmodulin-2 [K02183]
CALML4 (100085837): calmodulin-like protein 4 isoform X1 [K02183]
100085924: uncharacterized LOC100085924 [K02183]
103165382: calmodulin-A-like [K02183]
CALM3 (114812128): calmodulin-3 [K02183]
CALML3 (114816270): calmodulin-like protein 3 [K02183]
NGF (100074403): beta-nerve growth factor-like [K02582]
NGFR (100091625): tumor necrosis factor receptor superfamily member 16-like [K02583]
114816147: tumor necrosis factor receptor superfamily member 16 [K02583]
PIK3R2 (100080187): phosphoinositide-3-kinase, regulatory subunit 2 (beta) [K02649]
PIK3R3 (100082075): phosphatidylinositol 3-kinase regulatory subunit gamma-like [K02649]
PIK3R5 (100084050): phosphoinositide 3-kinase regulatory subunit 5-like [K02649]
100084726: phosphatidylinositol 3-kinase regulatory subunit alpha-like [K02649]
PIK3R1 (103167126): phosphatidylinositol 3-kinase regulatory subunit alpha [K02649]
PRKCA (100079107): protein kinase C alpha type-like [K02677; EC 2.7.11.13]
HRAS (114809992): GTPase HRas [K02833]
F2R (114813183): proteinase-activated receptor 1 isoform X1 [K03914]
DRD2 (100093143): D(2) dopamine receptor-like [K04145]
100083486: fMet-Leu-Phe receptor-like [K04172]
100083506: fMet-Leu-Phe receptor-like [K04172]
F2RL3 (100080814): proteinase-activated receptor 4-like [K04236]
PARD3 (100077371): par-3 partitioning defective 3 homolog (C. elegans) [K04237]
100075051: adenosine receptor A2a-like [K04266]
ADORA2A (103166702): adenosine receptor A2a [K04266]
ADORA2B (100078270): uncharacterized LOC100078270 [K04267]
P2RY1 (100080337): P2Y purinoceptor 1-like [K04270]
LPAR4 (114812808): lysophosphatidic acid receptor 4 [K04275]
CNR1 (100076148): cannabinoid receptor 1-like [K04277]
LPAR1 (100077696): lysophosphatidic acid receptor 1-like [K04289]
LPAR3 (100079033): lysophosphatidic acid receptor 3 isoform X1 [K04294]
100087044: lysophosphatidic acid receptor 3-like [K04294]
RAPGEF4 (100084234): Rap guanine nucleotide exchange factor (GEF) 4 [K04351]
RAP1A (100076731): ras-related protein Rap-1A [K04353]
EGF (100074960): pro-epidermal growth factor isoform X1 [K04357]
FGF5 (100073730): fibroblast growth factor 5-like [K04358]
FGF19 (100075189): fibroblast growth factor 19-like [K04358, K22603]
FGF4 (100075228): fibroblast growth factor 4B-like [K04358]
FGF3 (100075300): fibroblast growth factor 3-like [K04358]
FGF10 (100075757): fibroblast growth factor 10 [K04358]
FGF1 (100078822): heparin-binding growth factor 1-like [K04358, K18496]
FGF14 (100079375): fibroblast growth factor 14-like [K04358]
FGF12 (100080294): fibroblast growth factor 12-like [K04358]
FGF8 (100080372): fibroblast growth factor 8-like [K04358]
FGF13 (100081387): fibroblast growth factor 13-like [K04358]
FGF16 (100084373): fibroblast growth factor 16 [K04358]
100086814: uncharacterized LOC100086814 [K04358]
FGF17 (100088500): fibroblast growth factor 17-like [K04358]
FGF20 (100089135): fibroblast growth factor 20-like [K04358]
FGF9 (100089319): glia-activating factor-like [K04358]
FGF22 (100089414): fibroblast growth factor 22-like [K04358]
FGF18 (100093377): fibroblast growth factor 18-like [K04358]
FGF6 (103165700): fibroblast growth factor 6 [K04358]
FGF7 (114813732): fibroblast growth factor 7 [K04358]
PDGFA (100081033): platelet-derived growth factor subunit A-like [K04359]
PDGFB (100085757): platelet-derived growth factor subunit B-like [K04359, K17386]
EGFR (100075894): epidermal growth factor receptor [K04361; EC 2.7.10.1]
FGFR1 (100074240): fibroblast growth factor receptor 1 isoform X1 [K04362; EC 2.7.10.1]
PDGFRA (100084432): platelet-derived growth factor receptor, alpha polypeptide [K04363; EC 2.7.10.1]
BRAF (100086380): serine/threonine-protein kinase B-raf-like [K04365; EC 2.7.11.1]
RAF1 (100089456): RAF proto-oncogene serine/threonine-protein kinase-like [K04366; EC 2.7.11.1]
MAP2K1 (100080362): dual specificity mitogen-activated protein kinase kinase 1-like [K04368; EC 2.7.12.2]
MAP2K2 (100087942): dual specificity mitogen-activated protein kinase kinase 2-like [K04369; EC 2.7.12.2]
MAPK1 (100085480): mitogen-activated protein kinase 1-like [K04371; EC 2.7.11.24]
MAPK3 (100086487): mitogen-activated protein kinase 3 [K04371; EC 2.7.11.24]
RAC1 (100076220): ras-related C3 botulinum toxin substrate 1-like [K04392]
CDC42 (100086186): cell division control protein 42 homolog [K04393]
MAP2K3 (100080734): dual specificity mitogen-activated protein kinase kinase 3-like [K04432; EC 2.7.12.2]
MAP2K6 (100078394): dual specificity mitogen-activated protein kinase kinase 6-like [K04433; EC 2.7.12.2]
CRKL (100076081): crk-like protein-like [K04438]
CRK (100092854): adapter molecule crk-like [K04438]
MAPK13 (100078507): mitogen-activated protein kinase 13-like [K04441; EC 2.7.11.24]
MAPK11 (100091330): mitogen-activated protein kinase 11-like [K04441; EC 2.7.11.24]
MAPK14 (100092264): mitogen-activated protein kinase 14 isoform X1 [K04441; EC 2.7.11.24]
MAPK12 (100093026): mitogen-activated protein kinase 12-like [K04441; EC 2.7.11.24]
AKT1 (100081473): RAC-alpha serine/threonine-protein kinase-like [K04456; EC 2.7.11.1]
AKT3 (100083320): RAC-gamma serine/threonine-protein kinase-like [K04456; EC 2.7.11.1]
AKT2 (100090267): RAC-beta serine/threonine-protein kinase isoform X2 [K04456; EC 2.7.11.1]
RHOA (100073519): transforming protein RhoA-like [K04513]
100079193: transforming protein RhoA-like [K04513]
INS (114810063): insulin [K04526]
INSR (100079104): insulin receptor [K04527; EC 2.7.10.1]
100074566: guanine nucleotide-binding protein G(o) subunit alpha-like [K04534]
GNAO1 (100079602): guanine nucleotide-binding protein G(o) subunit alpha isoform X1 [K04534]
GNAI1 (100075665): guanine nucleotide-binding protein G(i) subunit alpha-1-like [K04630]
GNAI2 (100077742): guanine nucleotide-binding protein G(i) subunit alpha-2 isoform X1 [K04630]
GNAI3 (100089995): guanine nucleotide-binding protein G(k) subunit alpha-like [K04630]
GNAS (100080392): guanine nucleotide-binding protein G(s) subunit alpha-like [K04632]
100080691: guanine nucleotide-binding protein G(q) subunit alpha-like [K04634]
100080718: guanine nucleotide-binding protein G(q) subunit alpha-like [K04634]
ID3 (100083679): DNA-binding protein inhibitor ID-3-like [K04680]
ID2 (100084227): DNA-binding protein inhibitor ID-2-like [K04680]
IGF1R (100077556): insulin-like growth factor 1 receptor-like [K05087; EC 2.7.10.1]
PDGFRB (100079459): platelet-derived growth factor receptor, beta polypeptide [K05089; EC 2.7.10.1]
CSF1R (100079755): macrophage colony-stimulating factor 1 receptor [K05090; EC 2.7.10.1]
KIT (100075317): v-kit Hardy-Zuckerman 4 feline sarcoma viral oncogene homolog [K05091; EC 2.7.10.1]
100084628: fibroblast growth factor receptor 2-like [K05093; EC 2.7.10.1]
FGFR2 (100084641): fibroblast growth factor receptor 2 [K05093; EC 2.7.10.1]
FGFR3 (100084071): fibroblast growth factor receptor 3-like [K05094; EC 2.7.10.1]
FGFR4 (100081967): fibroblast growth factor receptor 4 [K05095; EC 2.7.10.1]
FLT1 (100090501): fms-related tyrosine kinase 1 (vascular endothelial growth factor/vascular permeability factor receptor) [K05096; EC 2.7.10.1]
100090796: vascular endothelial growth factor receptor kdr-like [K05096; EC 2.7.10.1]
FLT4 (100087557): vascular endothelial growth factor receptor 3-like [K05097; EC 2.7.10.1]
KDR (100075389): kinase insert domain receptor (a type III receptor tyrosine kinase) [K05098; EC 2.7.10.1]
MET (100079345): met proto-oncogene (hepatocyte growth factor receptor) [K05099; EC 2.7.10.1]
EPHA2 (100090952): EPH receptor A2 [K05103; EC 2.7.10.1]
TEK (100074264): angiopoietin-1 receptor-like [K05121; EC 2.7.10.1]
GRIN1 (100082705): glutamate [NMDA] receptor subunit zeta-1-like [K05208]
GRIN2A (100074436): glutamate [NMDA] receptor subunit epsilon-1-like [K05209]
GRIN2B (100090612): glutamate [NMDA] receptor subunit epsilon-2-like [K05210]
VEGFA (100077009): vascular endothelial growth factor A-like [K05448]
VEGFD (100082290): vascular endothelial growth factor D-like [K05449]
VEGFC (100084886): vascular endothelial growth factor C [K05449]
100087477: vascular endothelial growth factor C-like [K05449]
PDGFD (100078558): platelet-derived growth factor D-like [K05450]
PDGFC (100079757): platelet-derived growth factor C-like [K05450]
CSF1 (100073393): macrophage colony-stimulating factor 1-like [K05453]
IGF1 (100075905): insulin-like growth factor I-like [K05459]
HGF (100074892): hepatocyte growth factor-like [K05460]
KITLG (100080577): kit ligand-like [K05461]
EFNA5 (100082899): ephrin-A5-like [K05462]
EFNA2 (100085461): ephrin-A2-like [K05462]
EFNA1 (100085755): ephrin-A1-like [K05462]
ADAM15 (100086594): uncharacterized LOC100086594 [K05462]
EFNA3 (114807932): ephrin-A3 isoform X1 [K05462]
ANGPT1 (100075440): angiopoietin 1 [K05465]
ANGPT2 (100073414): angiopoietin 2 [K05466]
MAGI2 (100075875): membrane associated guanylate kinase, WW and PDZ domain containing 2 [K05629]
MAGI1 (100080123): membrane-associated guanylate kinase [K05631]
CDH1 (100079609): cadherin-1-like [K05689]
CTNND1 (100089625): catenin (cadherin-associated protein), delta 1 [K05690]
100076341: actin [K05692]
100076703: actin-1-like [K05692]
ACTB (100078865): actin [K05692]
ACTG1 (100085078): actin [K05692]
ACTL8 (100085356): actin [K05692]
100092493: actin [K05692]
AFDN (100074808): myeloid/lymphoid or mixed-lineage leukemia (trithorax homolog, Drosophila); translocated to, 4 [K05702]
SRC (107547224): proto-oncogene tyrosine-protein kinase Src isoform X1 [K05704; EC 2.7.10.2]
ITGAL (100090742): integrin alpha-L isoform X1 [K05718]
ITGB1 (100073959): integrin beta-1-like [K05719]
BCAR1 (100085802): breast cancer anti-estrogen resistance protein 1 isoform X1 [K05726]
100088604: breast cancer anti-estrogen resistance protein 1-like [K05726]
VAV2 (100073433): vav 2 guanine nucleotide exchange factor [K05730]
VAV3 (100075831): guanine nucleotide exchange factor VAV3-like [K05730]
VAV1 (100085604): proto-oncogene vav-like [K05730]
TIAM1 (100088712): T-lymphoma invasion and metastasis-inducing protein 1 isoform X1 [K05731]
ENAH (100081889): protein enabled homolog isoform X1 [K05746]
PFN2 (100076098): profilin-2-like [K05759]
PFN4 (100078341): uncharacterized LOC100078341 [K05759]
PFN3 (100087807): profilin-3-like [K05759]
PFN1 (114808039): profilin-1 [K05759]
PLCB1 (100078508): 1-phosphatidylinositol-4 [K05858; EC 3.1.4.11]
PLCB3 (100081349): 1-phosphatidylinositol 4,5-bisphosphate phosphodiesterase beta-3 [K05858; EC 3.1.4.11]
PLCB4 (100084272): 1-phosphatidylinositol 4,5-bisphosphate phosphodiesterase beta-4 isoform X1 [K05858; EC 3.1.4.11]
PLCB2 (100086536): 1-phosphatidylinositol 4,5-bisphosphate phosphodiesterase beta-2 [K05858; EC 3.1.4.11]
PLCE1 (103169567): LOW QUALITY PROTEIN: 1-phosphatidylinositol 4,5-bisphosphate phosphodiesterase epsilon-1 [K05860; EC 3.1.4.11]
PRKCI (100077834): protein kinase C, iota [K06069; EC 2.7.11.13]
100086580: protein kinase C iota type-like [K06069; EC 2.7.11.13]
PRKCZ (100089779): protein kinase C zeta type-like [K06069, K18952; EC 2.7.11.13, 2.7.11.13]
PRKD1 (100082317): serine/threonine-protein kinase D1 isoform X3 [K06070; EC 2.7.11.13]
PRKD2 (100086293): serine/threonine-protein kinase D2 [K06070; EC 2.7.11.13]
PRKD3 (100681475): serine/threonine-protein kinase D3 [K06070; EC 2.7.11.13]
FARP2 (100082565): FERM, RhoGEF and pleckstrin domain protein 2 [K06082]
PARD6B (100077211): partitioning defective 6 homolog beta-like [K06093]
PARD6A (100086925): partitioning defective 6 homolog alpha-like [K06093]
PARD6G (114807305): partitioning defective 6 homolog gamma isoform X1 [K06093]
MAGI3 (100075085): membrane associated guanylate kinase, WW and PDZ domain containing 3 [K06112]
TLN2 (100080260): talin-2-like [K06271]
TLN1 (100093518): LOW QUALITY PROTEIN: talin-1 [K06271]
VASP (100092830): vasodilator-stimulated phosphoprotein-like [K06274]
RAPGEF1 (100075047): rap guanine nucleotide exchange factor 1-like [K06277]
ITGAM (100085462): integrin, alpha M (complement component 3 receptor 3 subunit) [K06461]
ITGB2 (100092394): integrin beta-2 [K06464]
ITGA2B (114815046): integrin alpha-IIb isoform X1 [K06476]
ITGB3 (100087119): integrin beta-3-like [K06493]
LCP2 (100077740): lymphocyte cytosolic protein 2 (SH2 domain containing leukocyte protein of 76kDa) [K07361]
LAT (114809080): linker for activation of T-cells family member 1 [K07362]
KRAS (100085430): GTPase KRas-like [K07827]
NRAS (100074671): GTPase NRas [K07828]
RRAS (114814624): ras-related protein R-Ras [K07829]
MRAS (103169212): ras-related protein M-Ras [K07831]
RALA (100075904): ras-related protein Ral-A [K07834]
RALB (100087330): ras-related protein Ral-B [K07835]
RAP1B (100079331): ras-related protein Rap-1b-like [K07836]
RAC2 (100092844): ras-related C3 botulinum toxin substrate 2-like [K07860]
RAC3 (114808823): ras-related C3 botulinum toxin substrate 3 [K07861]
SIPA1 (100087074): signal-induced proliferation-associated gene 1 [K08013]
RAPGEF3 (100680839): rap guanine nucleotide exchange factor 3 isoform X1 [K08014]
RASSF5 (100092666): ras association domain-containing protein 5-like [K08015]
RAPGEF2 (100079239): Rap guanine nucleotide exchange factor (GEF) 2 [K08018]
RAPGEF5 (100083319): LOW QUALITY PROTEIN: rap guanine nucleotide exchange factor 5 [K08019]
RAPGEF6 (100079932): Rap guanine nucleotide exchange factor 6 [K08020]
ADCY1 (103168601): LOW QUALITY PROTEIN: adenylate cyclase type 1 [K08041; EC 4.6.1.1]
ADCY2 (100089708): adenylate cyclase 2 (brain) [K08042; EC 4.6.1.1]
ADCY3 (100085901): adenylate cyclase 3 [K08043; EC 4.6.1.1]
ADCY4 (103168714): adenylate cyclase type 4 isoform X1 [K08044; EC 4.6.1.1]
ADCY5 (114811232): adenylate cyclase type 5 [K08045; EC 4.6.1.1]
ADCY6 (100081118): adenylate cyclase type 6-like [K08046; EC 4.6.1.1]
ADCY7 (100076221): adenylate cyclase type 7-like [K08047; EC 4.6.1.1]
ADCY8 (100077908): adenylate cyclase 8 (brain) [K08048; EC 4.6.1.1]
ADCY9 (100080569): adenylate cyclase type 9-like [K08049; EC 4.6.1.1]
LPAR5 (114807801): lysophosphatidic acid receptor 5 [K08390]
RALGDS (100080818): ral guanine nucleotide dissociation stimulator isoform X1 [K08732]
100078139: T-cell receptor beta chain T17T-22-like [K10785]
100681399: T-cell receptor beta chain T17T-22-like [K10785]
RASGRP2 (100090421): RAS guanyl releasing protein 2 (calcium and DAG-regulated) [K12361]
RASGRP3 (100080124): RAS guanyl releasing protein 3 (calcium and DAG-regulated) [K12362]
ARAP3 (100076932): Arf-GAP with Rho-GAP domain, ANK repeat and PH domain-containing protein 3 [K12490]
ARAP2 (100082696): ArfGAP with RhoGAP domain, ankyrin repeat and PH domain 2 [K12490]
ARAP1 (100090045): ArfGAP with RhoGAP domain, ankyrin repeat and PH domain 1 [K12490]
THBS1 (100092988): thrombospondin 1 [K16857]
PGF (100093060): placenta growth factor-like [K16859]
DOCK4 (103166047): LOW QUALITY PROTEIN: dedicator of cytokinesis protein 4 [K17697]
FYB1 (100076091): FYN binding protein [K17698]
SKAP1 (100092542): src kinase associated phosphoprotein 1 [K17699]
100074999: rap1 GTPase-activating protein 1-like isoform X1 [K17700]
RAP1GAP (100087082): rap1 GTPase-activating protein 1 isoform X1 [K17700]
SIPA1L1 (100073503): signal-induced proliferation-associated 1 like protein 1 [K17701]
SIPA1L2 (100073785): signal-induced proliferation-associated 1 like protein 2 [K17702]
SIPA1L3 (100091089): signal-induced proliferation-associated 1 like protein 3 [K17703]
APBB1IP (100075248): amyloid beta A4 precursor protein-binding family B member 1-interacting protein [K17704]
KRIT1 (100093203): Krev interaction trapped protein 1 [K17705]
RGS14 (114807467): regulator of G-protein signaling 14 [K17706]
FGF2 (114815531): fibroblast growth factor 2 [K18497]
PRKCB (100074181): protein kinase C beta type isoform X1 [K19662; EC 2.7.11.13]
PRKCG (100085442): protein kinase C gamma type [K19663; EC 2.7.11.13]
FGF23 (114807786): fibroblast growth factor 23 [K22428]
EVL (100082156): Ena/VASP-like protein [K23487]

Name of this pathway: Rap1 signaling pathway - Ornithorhynchus anatinus (platypus)
KEGG pathway oaa04015
Class: Environmental Information Processing > Signal transduction
